# Alanine, aspartate and glutamate metabolism - Mycoplasma capricolum subsp. capripneumoniae F38
KEGG pathway mcap00250
Organism: Mycoplasma capricolum subsp. capripneumoniae F38 (Prokaryotes > Bacteria > Mycoplasmatota > Mycoplasma)
Derived from the reference map by orthology, which does not show that the pathway is active here.
Class: Metabolism > Amino acid metabolism

Reactions:
- L-Aspartate => L-Asparagine. ATP + L-Aspartate + Ammonia <=> AMP + Diphosphate + L-Asparagine (R00483, EC 6.3.1.1). Catalysed by aspartate--ammonia ligase: asnA (MCCPF38_00961).
- L-Aspartate => N6-(1,2-Dicarboxyethyl)-AMP. GTP + IMP + L-Aspartate <=> GDP + Orthophosphate + N6-(1,2-Dicarboxyethyl)-AMP (R01135, EC 6.3.4.4). Catalysed by adenylosuccinate synthase: purA (MCCPF38_00898).
- N6-(1,2-Dicarboxyethyl)-AMP => Fumarate. N6-(1,2-Dicarboxyethyl)-AMP <=> Fumarate + AMP (R01083, EC 4.3.2.2). Catalysed by adenylosuccinate lyase: purB (MCCPF38_00897).
